One subsystem of AGORA2 Intestinimonas butyriciproducens AF211, a genome-scale metabolic model of Intestinimonas butyriciproducens AF211, version 2.01: 11 reactions and 7 genes.
Reactions are grouped by the subsystem they have in other AGORA2 strains.

1. 1-deoxy-D-xylulose 5-phosphate synthase, EC 4.1.3.37
   Glyceraldehyde 3-phosphate + H+ + Pyruvate → CO2 + 1-deoxy-D-xylulose 5-phosphate  (cytoplasm)
   Genes: IB211_RS07945
   MetaNetX MNXR55306

2. 1-deoxy-D-xylulose reductoisomerase, reversible, EC 1.1.1.267
   1-deoxy-D-xylulose 5-phosphate + H+ + NADPH ⇌ 2-C-methyl-D-erythritol 4-phosphate + NADP+  (cytoplasm)
   Genes: IB211_RS07235
   MetaNetX MNXR1818

3. 2-C-methyl-D-erythritol 4-phosphate cytidylyltransferase, EC 2.7.7.60
   2-C-methyl-D-erythritol 4-phosphate + CTP + H+ → 4-(cytidine 5-diphospho)-2-C-methyl-D-erythritol + Diphosphate  (cytoplasm)
   Genes: IB211_RS07545
   MetaNetX MNXR69431

4. 4-(cytidine 5-diphospho)-2-C-methyl-D-erythritol kinase, EC 2.7.1.148
   4-(cytidine 5-diphospho)-2-C-methyl-D-erythritol + ATP → 2-phospho-4-(cytidine 5-diphospho)-2-C-methyl-D-erythritol + ADP + H+  (cytoplasm)
   Genes: IB211_RS04380
   MetaNetX MNXR1102

5. 2-C-methyl-D-erythritol 2,4-cyclodiphosphate synthase, EC 4.6.1.12
   2-phospho-4-(cytidine 5-diphospho)-2-C-methyl-D-erythritol → 2-C-methyl-D-erythritol 2,4-cyclodiphosphate + CMP  (cytoplasm)
   Genes: IB211_RS07550
   MetaNetX MNXR3474

6. 2C-methyl-D-erythritol 2,4 cyclodiphosphate dehydratase, EC 1.17.7.1
   2-C-methyl-D-erythritol 2,4-cyclodiphosphate + NADH → 1-hydroxy-2-methyl-2-(E)-butenyl 4-diphosphate + H2O + NAD+  (cytoplasm)
   Genes: IB211_RS07245
   MetaNetX MNXR55700

7. 1-hydroxy-2-methyl-2-(E)-butenyl 4-diphosphate reductase (dmpp), EC 1.17.1.2
   1-hydroxy-2-methyl-2-(E)-butenyl 4-diphosphate + H+ + NADH → Dimethylallyl diphosphate + H2O + NAD+  (cytoplasm)
   MetaNetX MNXR68731

8. geranylgeranyltranstransferase, EC 2.5.1.81
   2-trans,6-trans,10-trans-geranylgeranyl diphosphate(3-) + Isopentenyl diphosphate → all-trans-Pentaprenyl diphosphate + Diphosphate  (cytoplasm)
   Genes: IB211_RS04925
   MetaNetX MNXR71442

9. trans-pentaprenyltranstransferase, EC 2.5.1.90
   Isopentenyl diphosphate + all-trans-Pentaprenyl diphosphate → all-trans-Hexaprenyl diphosphate + Diphosphate  (cytoplasm)
   Genes: IB211_RS04925
   MetaNetX MNXR74519

10. trans-hexaprenyltranstransferase, EC 2.5.1.30
   all-trans-Hexaprenyl diphosphate + Isopentenyl diphosphate → all-trans-Heptaprenyl diphosphate + Diphosphate  (cytoplasm)
   Genes: IB211_RS04925 and unknown gene
   MetaNetX MNXR69238

11. all-trans-Heptaprenyltransferase, EC 2.5.1.90
   all-trans-Heptaprenyl diphosphate + Isopentenyl diphosphate → all-trans-Octaprenyl diphosphate + Diphosphate  (cytoplasm)
   MetaNetX MNXR74518

Subsystem: Terpenoid backbone biosynthesis